Murein Biosynthesis in Asticcacaulis excentricus CB 48
Subsystem of EMBL GEMs Asticcacaulis excentricus CB 48, a genome-scale metabolic model of Asticcacaulis excentricus CB 48. It holds 12 reactions and 8 genes.
The model file names no subsystems; reactions are grouped by the subsystem or pathway that their identifiers have in BiGG, VMH, KEGG or MetaCyc, so a group may be only a fragment of its pathway.

1. Murein D,D-carboxypeptidase (murein5p3p) (periplasm), EC 3.4.16.4
   H2O + Two linked disacharide pentapeptide and tripeptide murein units (uncrosslinked, middle of chain) -> D-Alanine + Two linked disacharide tetrapeptide and tripeptide murein units (uncrosslinked, middle of chain)  (periplasm)
   Genes: WP_013480510.1

2. Murein L,D-carboxypeptidase (murein4p3p) (periplasm), EC 3.4.17.13
   H2O + Two linked disacharide tetrapeptide and tripeptide murein units (uncrosslinked, middle of chain) -> D-Alanine + Two linked disacharide tripeptide murein units (uncrosslinked, middle of chain)  (periplasm)

3. Murein polymerizing transglycosylase
   2 Undecaprenyl-diphospho-N-acetylmuramoyl-(N-acetylglucosamine)-L-ala-D-glu-meso-2,6-diaminopimeloyl-D-ala-D-ala [cytosol] -> 2 H+ [cytosol] + 2 Undecaprenyl diphosphate [cytosol] + Two linked disacharide pentapeptide murein units (uncrosslinked, middle of chain) [periplasm]
   Genes: WP_013477730.1 or WP_013479858.1 or WP_041659394.1 or (WP_013477562.1 and WP_013477730.1)

4. Murein crosslinking transpeptidase 1A:(A2pm->D-ala) (periplasm)
   Two linked disacharide pentapeptide murein units (uncrosslinked, middle of chain) -> D-Alanine + Two disacharide linked murein units, pentapeptide crosslinked tetrapeptide (A2pm->D-ala) (middle of chain)  (periplasm)
   Genes: WP_013479127.1 or WP_013479338.1

5. Murein D,D-carboxypeptidase (murein5px4p) (periplasm), EC 3.4.16.4
   H2O + Two disacharide linked murein units, pentapeptide crosslinked tetrapeptide (A2pm->D-ala) (middle of chain) -> D-Alanine + Two disacharide linked murein units, tetrapeptide corsslinked tetrapeptide (A2pm->D-ala) (middle of chain)  (periplasm)
   Genes: WP_013480510.1

6. Murein crosslinking transpeptidase 1B:(A2pm->A2pm) (periplasm)
   Two linked disacharide pentapeptide murein units (uncrosslinked, middle of chain) -> D-Alanyl-D-alanine + Two disacharide linked murein units, pentapeptide corsslinked tripeptide (A2pm->A2pm) (middle of chain)  (periplasm)
   Genes: WP_013479127.1

7. Murein D,D-carboxypeptidase (murein5p5p) (periplasm), EC 3.4.16.4
   H2O + Two linked disacharide pentapeptide murein units (uncrosslinked, middle of chain) -> D-Alanine + Two linked disacharide pentapeptide and tetrapeptide murein units (uncrosslinked, middle of chain)  (periplasm)
   Genes: WP_013480510.1

8. Murein D,D-carboxypeptidase (murein5p4p) (periplasm), EC 3.4.16.4
   H2O + Two linked disacharide pentapeptide and tetrapeptide murein units (uncrosslinked, middle of chain) -> D-Alanine + Two linked disacharide tetrapeptide murein units (uncrosslinked, middle of chain)  (periplasm)
   Genes: WP_013480510.1

9. Murein L,D-carboxypeptidase (murein4p4p) (periplasm), EC 3.4.17.13
   H2O + Two linked disacharide tetrapeptide murein units (uncrosslinked, middle of chain) -> D-Alanine + Two linked disacharide tetrapeptide and tripeptide murein units (uncrosslinked, middle of chain)  (periplasm)

10. Murein polymerizing transglycosylase 2 (three linked units)
   Undecaprenyl-diphospho-N-acetylmuramoyl-(N-acetylglucosamine)-L-ala-D-glu-meso-2,6-diaminopimeloyl-D-ala-D-ala [cytosol] + Two linked disacharide pentapeptide murein units (uncrosslinked, middle of chain) [periplasm] -> H+ [cytosol] + Undecaprenyl diphosphate [cytosol] + Three linked disacharide pentapeptide murein units (uncrosslinked, middle of chain) [periplasm]
   Genes: WP_013477730.1 or WP_013477935.1 or (WP_013477562.1 and WP_013477730.1)

11. Murein crosslinking transpeptidase 1A:(A2pm->D-ala) (periplasm)
   Three linked disacharide pentapeptide murein units (uncrosslinked, middle of chain) -> 2 D-Alanine + Three disacharide linked murein units (pentapeptide crosslinked tetrapeptide (A2pm->D-ala) tetrapeptide corsslinked tetrapeptide (A2pm->D-ala)) (middle of chain)  (periplasm)
   Genes: WP_013479127.1 or WP_013479338.1

12. Murein D,D-carboxypeptidase (murein5px4px4p) (periplasm), EC 3.4.16.4
   H2O + Three disacharide linked murein units (pentapeptide crosslinked tetrapeptide (A2pm->D-ala) tetrapeptide corsslinked tetrapeptide (A2pm->D-ala)) (middle of chain) -> D-Alanine + Three disacharide linked murein units (tetrapeptide crosslinked tetrapeptide (A2pm->D-ala) & tetrapeptide corsslinked tetrapeptide (A2pm->D-ala)) (middle of chain)  (periplasm)
   Genes: WP_013480510.1

Genes: WP_013479127.1, WP_013479338.1, WP_013480510.1, WP_013477730.1, WP_013479858.1, WP_041659394.1, WP_013477562.1, WP_013477935.1